superpathway of pyrimidine deoxyribonucleosides degradation

Organism: Lactococcus lactis 1064-C11
Source: Lactococcus_lactis_1064_C11_PGDB PathoLogic 1.0 (computationally predicted pathway/genome database)

Reaction steps:
[pyrimidine deoxyribonucleosides degradation]
1. phosphate + thymidine <=> 2-deoxy-α-D-ribose 1-phosphate + thymine (EC 2.4.2.2, 2.4.2.4; THYM-PHOSPH-RXN)
   enzyme: Pyrimidine-nucleoside phosphorylase, encoded by pdp (PPHIGDPK_02316)
2. H+ + H2O + 2'-deoxycytidine => 2'-deoxyuridine + ammonium (EC 3.5.4.5; CYTIDEAM-RXN)
   enzyme: Cytidine deaminase, encoded by cdd (PPHIGDPK_02319)
3. 2'-deoxyuridine + phosphate => 2-deoxy-α-D-ribose 1-phosphate + uracil (EC 2.4.2.3, 2.4.2.2; URA-PHOSPH-RXN)
   enzyme: Pyrimidine-nucleoside phosphorylase, encoded by pdp (PPHIGDPK_02316)
   enzyme: Uridine phosphorylase, encoded by udp (PPHIGDPK_01967)
   follows step 1
[2-deoxy-α-D-ribose 1-phosphate degradation]
4. 2-deoxy-α-D-ribose 1-phosphate => 2-deoxy-D-ribose 5-phosphate (EC 5.4.2.7; D-PPENTOMUT-RXN)
   enzyme: Phosphopentomutase, encoded by deoB (PPHIGDPK_00334)
5. 2-deoxy-D-ribose 5-phosphate => D-glyceraldehyde 3-phosphate + acetaldehyde (EC 4.1.2.4; DEOXYRIBOSE-P-ALD-RXN)
   enzyme: Deoxyribose-phosphate aldolase 1, encoded by deoC1 (PPHIGDPK_02318)
6. acetaldehyde + coenzyme A + NAD+ <=> acetyl-CoA + NADH + H+ (EC 1.2.1.10; ACETALD-DEHYDROG-RXN)
   no enzyme is linked to this step in the database

Genes (5): pdp, cdd, udp, deoB, deoC1

Identifier: PWY0-1298
Pathway class: Pyrimidine Nucleotide Degradation
Sub-pathways: 2-deoxy-α-D-ribose 1-phosphate degradation; pyrimidine deoxyribonucleosides degradation
Evidence: computational
